Nucleocytoplasmic transport - Pyrococcus horikoshii
KEGG pathway pho03013
Organism: Pyrococcus horikoshii (Prokaryotes > Archaea > Methanobacteriota > Pyrococcus)
Derived from the reference map by orthology, which does not show that the pathway is active here.
Class: Genetic Information Processing > Translation

Genes
* PH1484: 428aa long hypothetical elongation factor 1-alpha [K03231]
* PH0990: 389aa long hypothetical protein [K07562]
